A KEGG organism pathway
Organism: Erwinia pyri (Prokaryotes > Bacteria > Enterobacteria > Erwinia)
Projected from a reference pathway through KEGG orthologs, so not all of it need apply to this organism.

## Reaction sequence 1
1. Acetyl-[acyl-carrier protein] + Malonyl-[acyl-carrier protein] => Acetoacetyl-[acp]. Acetyl-[acyl-carrier protein] + Malonyl-[acyl-carrier protein] <=> Acetoacetyl-[acp] + CO2 + Acyl-carrier protein (R04355, EC 2.3.1.179, 2.3.1.41). Catalysed by 3-oxoacyl-[acyl-carrier-protein] synthase I: fabB (Q3V30_06470), Q3V30_13510; 3-oxoacyl-[acyl-carrier-protein] synthase II: fabF (Q3V30_07995), fabF (Q3V30_08245), Q3V30_13495.
2. Acetoacetyl-[acp] <=> (3R)-3-Hydroxybutanoyl-[acyl-carrier protein]. (3R)-3-Hydroxybutanoyl-[acyl-carrier protein] + NADP+ <=> Acetoacetyl-[acp] + NADPH + H+ (R04533, EC 1.1.1.100). Catalysed by 3-oxoacyl-[acyl-carrier protein] reductase: Q3V30_00825, fabG (Q3V30_08235), Q3V30_13500.
3. (3R)-3-Hydroxybutanoyl-[acyl-carrier protein] <=> But-2-enoyl-[acyl-carrier protein]. (3R)-3-Hydroxybutanoyl-[acyl-carrier protein] <=> But-2-enoyl-[acyl-carrier protein] + H2O (R04428, EC 4.2.1.59). Catalysed by 3-hydroxyacyl-[acyl-carrier protein] dehydratase / trans-2-decenoyl-[acyl-carrier protein] isomerase: fabA (Q3V30_13855); 3-hydroxyacyl-[acyl-carrier-protein] dehydratase: fabZ (Q3V30_17240).
4. But-2-enoyl-[acyl-carrier protein] <=> Butyryl-[acp]. Butyryl-[acp] + NAD+ <=> But-2-enoyl-[acyl-carrier protein] + NADH + H+ (R04429, EC 1.3.1.9). Catalysed by enoyl-[acyl-carrier protein] reductase / trans-2-enoyl-CoA reductase (NAD+): Q3V30_09845.
5. Butyryl-[acp] + Malonyl-[acyl-carrier protein] => 3-Oxohexanoyl-[acp]. Butyryl-[acp] + Malonyl-[acyl-carrier protein] <=> 3-Oxohexanoyl-[acp] + CO2 + Acyl-carrier protein (R04952, EC 2.3.1.179, 2.3.1.41). Catalysed by 3-oxoacyl-[acyl-carrier-protein] synthase I: fabB, Q3V30_13510; 3-oxoacyl-[acyl-carrier-protein] synthase II: fabF, Q3V30_13495.
6. 3-Oxohexanoyl-[acp] <=> (3R)-3-Hydroxyhexanoyl-[acyl-carrier protein]. (3R)-3-Hydroxyhexanoyl-[acyl-carrier protein] + NADP+ <=> 3-Oxohexanoyl-[acp] + NADPH + H+ (R04953, EC 1.1.1.100). Catalysed by 3-oxoacyl-[acyl-carrier protein] reductase: Q3V30_00825, fabG, Q3V30_13500.
7. (3R)-3-Hydroxyhexanoyl-[acyl-carrier protein] <=> trans-Hex-2-enoyl-[acp]. (3R)-3-Hydroxyhexanoyl-[acyl-carrier protein] <=> trans-Hex-2-enoyl-[acp] + H2O (R04954, EC 4.2.1.59). Catalysed by 3-hydroxyacyl-[acyl-carrier protein] dehydratase / trans-2-decenoyl-[acyl-carrier protein] isomerase: fabA; 3-hydroxyacyl-[acyl-carrier-protein] dehydratase: fabZ.
8. trans-Hex-2-enoyl-[acp] <=> Hexanoyl-[acp]. Hexanoyl-[acp] + NAD+ <=> trans-Hex-2-enoyl-[acp] + NADH + H+ (R04955, EC 1.3.1.9). Catalysed by enoyl-[acyl-carrier protein] reductase / trans-2-enoyl-CoA reductase (NAD+): Q3V30_09845.
9. Hexanoyl-[acp] + Malonyl-[acyl-carrier protein] => 3-Oxooctanoyl-[acp]. Hexanoyl-[acp] + Malonyl-[acyl-carrier protein] <=> 3-Oxooctanoyl-[acp] + CO2 + Acyl-carrier protein (R04957, EC 2.3.1.179, 2.3.1.41). Catalysed by 3-oxoacyl-[acyl-carrier-protein] synthase I: fabB, Q3V30_13510; 3-oxoacyl-[acyl-carrier-protein] synthase II: fabF, Q3V30_13495.
10. 3-Oxooctanoyl-[acp] <=> (3R)-3-Hydroxyoctanoyl-[acyl-carrier protein]. (3R)-3-Hydroxyoctanoyl-[acyl-carrier protein] + NADP+ <=> 3-Oxooctanoyl-[acp] + NADPH + H+ (R04536, EC 1.1.1.100). Catalysed by 3-oxoacyl-[acyl-carrier protein] reductase: Q3V30_00825, fabG, Q3V30_13500.
11. (3R)-3-Hydroxyoctanoyl-[acyl-carrier protein] <=> trans-Oct-2-enoyl-[acp]. (3R)-3-Hydroxyoctanoyl-[acyl-carrier protein] <=> trans-Oct-2-enoyl-[acp] + H2O (R04537, EC 4.2.1.59). Catalysed by 3-hydroxyacyl-[acyl-carrier protein] dehydratase / trans-2-decenoyl-[acyl-carrier protein] isomerase: fabA; 3-hydroxyacyl-[acyl-carrier-protein] dehydratase: fabZ.
12. trans-Oct-2-enoyl-[acp] <=> Octanoyl-[acp]. Octanoyl-[acp] + NAD+ <=> trans-Oct-2-enoyl-[acp] + NADH + H+ (R04958, EC 1.3.1.9). Catalysed by enoyl-[acyl-carrier protein] reductase / trans-2-enoyl-CoA reductase (NAD+): Q3V30_09845.
13. Octanoyl-[acp] + Malonyl-[acyl-carrier protein] => 3-Oxodecanoyl-[acp]. Octanoyl-[acp] + Malonyl-[acyl-carrier protein] <=> 3-Oxodecanoyl-[acp] + CO2 + Acyl-carrier protein (R04960, EC 2.3.1.179, 2.3.1.41). Catalysed by 3-oxoacyl-[acyl-carrier-protein] synthase I: fabB, Q3V30_13510; 3-oxoacyl-[acyl-carrier-protein] synthase II: fabF, Q3V30_13495.
14. 3-Oxodecanoyl-[acp] <=> (3R)-3-Hydroxydecanoyl-[acyl-carrier protein]. (3R)-3-Hydroxydecanoyl-[acyl-carrier protein] + NADP+ <=> 3-Oxodecanoyl-[acp] + NADPH (R04534, EC 1.1.1.100). Catalysed by 3-oxoacyl-[acyl-carrier protein] reductase: Q3V30_00825, fabG, Q3V30_13500.
15. (3R)-3-Hydroxydecanoyl-[acyl-carrier protein] <=> trans-Dec-2-enoyl-[acp]. (3R)-3-Hydroxydecanoyl-[acyl-carrier protein] <=> trans-Dec-2-enoyl-[acp] + H2O (R04535, EC 4.2.1.59). Catalysed by 3-hydroxyacyl-[acyl-carrier protein] dehydratase / trans-2-decenoyl-[acyl-carrier protein] isomerase: fabA; 3-hydroxyacyl-[acyl-carrier-protein] dehydratase: fabZ.
16. trans-Dec-2-enoyl-[acp] <=> Decanoyl-[acp]. Decanoyl-[acp] + NAD+ <=> trans-Dec-2-enoyl-[acp] + NADH + H+ (R04961, EC 1.3.1.9). Catalysed by enoyl-[acyl-carrier protein] reductase / trans-2-enoyl-CoA reductase (NAD+): Q3V30_09845.
17. Decanoyl-[acp] + Malonyl-[acyl-carrier protein] => 3-Oxododecanoyl-[acp]. Decanoyl-[acp] + Malonyl-[acyl-carrier protein] <=> 3-Oxododecanoyl-[acp] + CO2 + Acyl-carrier protein (R04963, EC 2.3.1.179, 2.3.1.41). Catalysed by 3-oxoacyl-[acyl-carrier-protein] synthase I: fabB, Q3V30_13510; 3-oxoacyl-[acyl-carrier-protein] synthase II: fabF, Q3V30_13495.
18. 3-Oxododecanoyl-[acp] <=> (3R)-3-Hydroxydodecanoyl-[acyl-carrier protein]. (3R)-3-Hydroxydodecanoyl-[acyl-carrier protein] + NADP+ <=> 3-Oxododecanoyl-[acp] + NADPH + H+ (R04964, EC 1.1.1.100). Catalysed by 3-oxoacyl-[acyl-carrier protein] reductase: Q3V30_00825, fabG, Q3V30_13500.
19. (3R)-3-Hydroxydodecanoyl-[acyl-carrier protein] <=> trans-Dodec-2-enoyl-[acp]. (3R)-3-Hydroxydodecanoyl-[acyl-carrier protein] <=> trans-Dodec-2-enoyl-[acp] + H2O (R04965, EC 4.2.1.59). Catalysed by 3-hydroxyacyl-[acyl-carrier protein] dehydratase / trans-2-decenoyl-[acyl-carrier protein] isomerase: fabA; 3-hydroxyacyl-[acyl-carrier-protein] dehydratase: fabZ.
20. trans-Dodec-2-enoyl-[acp] <=> Dodecanoyl-[acyl-carrier protein]. Dodecanoyl-[acyl-carrier protein] + NAD+ <=> trans-Dodec-2-enoyl-[acp] + NADH + H+ (R04724, EC 1.3.1.9). Catalysed by enoyl-[acyl-carrier protein] reductase / trans-2-enoyl-CoA reductase (NAD+): Q3V30_09845.
21. Dodecanoyl-[acyl-carrier protein] + Malonyl-[acyl-carrier protein] => 3-Oxotetradecanoyl-[acp]. Dodecanoyl-[acyl-carrier protein] + Malonyl-[acyl-carrier protein] <=> 3-Oxotetradecanoyl-[acp] + CO2 + Acyl-carrier protein (R04726, EC 2.3.1.179, 2.3.1.41). Catalysed by 3-oxoacyl-[acyl-carrier-protein] synthase I: fabB, Q3V30_13510; 3-oxoacyl-[acyl-carrier-protein] synthase II: fabF, Q3V30_13495.
22. 3-Oxotetradecanoyl-[acp] <=> (3R)-3-Hydroxytetradecanoyl-[acyl-carrier protein]. (3R)-3-Hydroxytetradecanoyl-[acyl-carrier protein] + NADP+ <=> 3-Oxotetradecanoyl-[acp] + NADPH + H+ (R04566, EC 1.1.1.100). Catalysed by 3-oxoacyl-[acyl-carrier protein] reductase: Q3V30_00825, fabG, Q3V30_13500.
23. (3R)-3-Hydroxytetradecanoyl-[acyl-carrier protein] <=> trans-Tetradec-2-enoyl-[acp]. (3R)-3-Hydroxytetradecanoyl-[acyl-carrier protein] <=> trans-Tetradec-2-enoyl-[acp] + H2O (R04568, EC 4.2.1.59). Catalysed by 3-hydroxyacyl-[acyl-carrier protein] dehydratase / trans-2-decenoyl-[acyl-carrier protein] isomerase: fabA; 3-hydroxyacyl-[acyl-carrier-protein] dehydratase: fabZ.
24. trans-Tetradec-2-enoyl-[acp] <=> Tetradecanoyl-[acp]. Tetradecanoyl-[acp] + NAD+ <=> trans-Tetradec-2-enoyl-[acp] + NADH + H+ (R04966, EC 1.3.1.9). Catalysed by enoyl-[acyl-carrier protein] reductase / trans-2-enoyl-CoA reductase (NAD+): Q3V30_09845.
25. Tetradecanoyl-[acp] + Malonyl-[acyl-carrier protein] => 3-Oxohexadecanoyl-[acp]. Tetradecanoyl-[acp] + Malonyl-[acyl-carrier protein] <=> 3-Oxohexadecanoyl-[acp] + CO2 + Acyl-carrier protein (R04968, EC 2.3.1.179, 2.3.1.41). Catalysed by 3-oxoacyl-[acyl-carrier-protein] synthase I: fabB, Q3V30_13510; 3-oxoacyl-[acyl-carrier-protein] synthase II: fabF, Q3V30_13495.
26. 3-Oxohexadecanoyl-[acp] <=> (3R)-3-Hydroxypalmitoyl-[acyl-carrier protein]. (3R)-3-Hydroxypalmitoyl-[acyl-carrier protein] + NADP+ <=> 3-Oxohexadecanoyl-[acp] + NADPH + H+ (R04543, EC 1.1.1.100). Catalysed by 3-oxoacyl-[acyl-carrier protein] reductase: Q3V30_00825, fabG, Q3V30_13500.
27. (3R)-3-Hydroxypalmitoyl-[acyl-carrier protein] <=> trans-Hexadec-2-enoyl-[acp]. (3R)-3-Hydroxypalmitoyl-[acyl-carrier protein] <=> trans-Hexadec-2-enoyl-[acp] + H2O (R04544, EC 4.2.1.59). Catalysed by 3-hydroxyacyl-[acyl-carrier protein] dehydratase / trans-2-decenoyl-[acyl-carrier protein] isomerase: fabA; 3-hydroxyacyl-[acyl-carrier-protein] dehydratase: fabZ.
28. trans-Hexadec-2-enoyl-[acp] <=> Hexadecanoyl-[acp]. Hexadecanoyl-[acp] + NAD+ <=> trans-Hexadec-2-enoyl-[acp] + NADH + H+ (R04969, EC 1.3.1.9). Catalysed by enoyl-[acyl-carrier protein] reductase / trans-2-enoyl-CoA reductase (NAD+): Q3V30_09845.

## Reaction sequence 2 (genes listed for only part of it)
1. Acetyl-CoA <=> Malonyl-CoA. ATP + Acetyl-CoA + HCO3- <=> ADP + Orthophosphate + Malonyl-CoA (R00742, EC 6.4.1.2). Catalysed by acetyl-CoA carboxylase, biotin carboxylase subunit: accC (Q3V30_02315); acetyl-CoA carboxylase carboxyl transferase subunit alpha: accA (Q3V30_17215); acetyl-CoA carboxylase carboxyl transferase subunit beta: accD (Q3V30_06575); acetyl-CoA carboxylase biotin carboxyl carrier protein: accB (Q3V30_02320).
2. Malonyl-CoA => Malonyl-[acyl-carrier protein]. Malonyl-CoA + Acyl-carrier protein <=> CoA + Malonyl-[acyl-carrier protein] (R01626, EC 2.3.1.39). Catalysed by [acyl-carrier-protein] S-malonyltransferase: fabD (Q3V30_08230).
3. From the substrate of step 1: Acetyl-CoA => Acetyl-[acyl-carrier protein]. Reaction R01624. No gene is listed for this step.
4. Acetyl-[acyl-carrier protein] + Malonyl-[acyl-carrier protein] => Acetoacetyl-[acp]. Reaction R04355 (fabB, Q3V30_13510, fabF, Q3V30_13495), as in step 1 of reaction sequence 1.
- Alternative to steps 3-4: Acetyl-CoA + Malonyl-[acyl-carrier protein] => Acetoacetyl-[acp]. Acetyl-CoA + Malonyl-[acyl-carrier protein] <=> Acetoacetyl-[acp] + CoA + CO2 (R10707, EC 2.3.1.180). Catalysed by 3-oxoacyl-[acyl-carrier-protein] synthase III: Q3V30_08225.

## Further reactions
- Hexadecanoic acid => Palmitoyl-CoA. ATP + Hexadecanoic acid + CoA <=> AMP + Palmitoyl-CoA + Diphosphate (R01280, EC 6.2.1.3). Catalysed by long-chain-fatty-acid---CoA ligase: fadD (Q3V30_11465).
- Acyl-[acyl-carrier protein] + Malonyl-[acyl-carrier protein] => 3-Oxoacyl-[acyl-carrier protein]. Acyl-[acyl-carrier protein] + Malonyl-[acyl-carrier protein] <=> 3-Oxoacyl-[acyl-carrier protein] + CO2 + Acyl-carrier protein (R02768, EC 2.3.1.179, 2.3.1.41). Catalysed by 3-oxoacyl-[acyl-carrier-protein] synthase I: fabB, Q3V30_13510; 3-oxoacyl-[acyl-carrier-protein] synthase II: fabF, Q3V30_13495.
- 3-Oxoacyl-[acyl-carrier protein] <=> (3R)-3-Hydroxyacyl-[acyl-carrier protein]. (3R)-3-Hydroxyacyl-[acyl-carrier protein] + NADP+ <=> 3-Oxoacyl-[acyl-carrier protein] + NADPH + H+ (R02767, EC 1.1.1.100). Catalysed by 3-oxoacyl-[acyl-carrier protein] reductase: Q3V30_00825, fabG, Q3V30_13500.
- (3R)-3-Hydroxyacyl-[acyl-carrier protein] <=> trans-2,3-Dehydroacyl-[acyl-carrier protein]. (3R)-3-Hydroxyacyl-[acyl-carrier protein] <=> trans-2,3-Dehydroacyl-[acyl-carrier protein] + H2O (R10208, EC 4.2.1.59). Catalysed by 3-hydroxyacyl-[acyl-carrier protein] dehydratase / trans-2-decenoyl-[acyl-carrier protein] isomerase: fabA; 3-hydroxyacyl-[acyl-carrier-protein] dehydratase: fabZ.
- trans-2,3-Dehydroacyl-[acyl-carrier protein] <=> Acyl-[acyl-carrier protein]. Acyl-[acyl-carrier protein] + NAD+ <=> trans-2,3-Dehydroacyl-[acyl-carrier protein] + NADH + H+ (R01403, EC 1.3.1.9). Catalysed by enoyl-[acyl-carrier protein] reductase / trans-2-enoyl-CoA reductase (NAD+): Q3V30_09845.
- Hexadecanoyl-[acp] + Malonyl-[acyl-carrier protein] => 3-Oxostearoyl-[acp]. Hexadecanoyl-[acp] + Malonyl-[acyl-carrier protein] <=> 3-Oxostearoyl-[acp] + Acyl-carrier protein + CO2 (R07762, EC 2.3.1.179, 2.3.1.41). Catalysed by 3-oxoacyl-[acyl-carrier-protein] synthase I: fabB, Q3V30_13510; 3-oxoacyl-[acyl-carrier-protein] synthase II: fabF, Q3V30_13495.
- 3-Oxostearoyl-[acp] <=> (3R)-3-Hydroxyoctadecanoyl-[acyl-carrier protein]. 3-Oxostearoyl-[acp] + NADPH + H+ <=> (3R)-3-Hydroxyoctadecanoyl-[acyl-carrier protein] + NADP+ (R07763, EC 1.1.1.100). Catalysed by 3-oxoacyl-[acyl-carrier protein] reductase: Q3V30_00825, fabG, Q3V30_13500.
- (3R)-3-Hydroxyoctadecanoyl-[acyl-carrier protein] <=> (2E)-Octadecenoyl-[acp]. (3R)-3-Hydroxyoctadecanoyl-[acyl-carrier protein] <=> (2E)-Octadecenoyl-[acp] + H2O (R07764, EC 2.3.1.-, 4.2.1.-). Catalysed by 3-hydroxyacyl-[acyl-carrier-protein] dehydratase: fabZ.
- trans-Dec-2-enoyl-[acp] <=> cis-Dec-3-enoyl-[acp] (R07639, EC 5.3.3.14). Catalysed by 3-hydroxyacyl-[acyl-carrier protein] dehydratase / trans-2-decenoyl-[acyl-carrier protein] isomerase: fabA.
- Long-chain fatty acid => Long-chain acyl-CoA. ATP + Long-chain fatty acid + CoA <=> AMP + Diphosphate + Long-chain acyl-CoA (R00390, EC 6.2.1.3). Catalysed by long-chain-fatty-acid---CoA ligase: fadD.

## Other genes on the map
- acpP (Q3V30_08240): (GenBank) acyl carrier protein [K02078]
- Q3V30_13555: acyl carrier protein [K02078]
- Q3V30_13560: phosphopantetheine-binding protein [K02078]

Name of this pathway: Fatty acid biosynthesis - Erwinia pyri
KEGG pathway epi00061
Class: Metabolism > Lipid metabolism

## Modules complete in this genome
- beta-Oxidation, acyl-CoA synthesis (M00086)
- Fatty acid biosynthesis, initiation (M00082)
- Fatty acid biosynthesis, elongation (M00083)
